Transport, Outer Membrane in Collinsella bouchesdurhonensis Marseille P3296
Subsystem of EMBL GEMs Collinsella bouchesdurhonensis Marseille P3296, a genome-scale metabolic model of Collinsella bouchesdurhonensis Marseille P3296. It holds 3 reactions and 1 gene.
The model file names no subsystems; reactions are grouped by the subsystem or pathway that their identifiers have in BiGG, VMH, KEGG or MetaCyc, so a group may be only a fragment of its pathway.

- Fe-enterobactin [extracellular space] + H+ [periplasm] -> H+ [cytosol] + Fe-enterobactin [periplasm]. Fe-enterobactin transport via ton system (extracellular), no gene assigned.
- 4-Hydroxyphenylacetate [extracellular space] <-> 4-Hydroxyphenylacetate [periplasm]. 4-hydroxyphenylacetate transport via diffusion (extracellular to periplasm), encoded by BQ9843_RS06425 [WP_075844371_1].
- H+ [periplasm] + Salmochelin-S4-Fe-III [extracellular space] -> H+ [cytosol] + Salmochelin-S4-Fe-III [periplasm]. Salmochelin S4 Fe III transport via ton system extracellular, no gene assigned.